D-ribose degradation in Brachybacterium faecium DSM 4810

Class: Carbohydrate metabolism. Proteins placed by automatic annotation (unreviewed entries).

Sub-pathway: D-ribose 5-phosphate from beta-D-ribopyranose
Step 2 of 2: ribokinase (EC 2.7.1.15). Genes: rbsK (Bfae_05890, C7MI29)
  D-ribose + ATP = D-ribose 5-phosphate + ADP + H(+) [RHEA:13697]
